Protoporphyrin-IX biosynthesis in Natronorubrum texcoconense

Class: Porphyrin-containing compound metabolism. Proteins placed by automatic annotation (unreviewed entries).

Sub-pathway: 5-aminolevulinate from L-glutamyl-tRNA(Glu)
Step 1 of 2: glutamyl-tRNA reductase (EC 1.2.1.70). Genes: hemA (SAMN04515672_0277, A0A1G8T153)
  (S)-4-amino-5-oxopentanoate + tRNA(Glu) + NADP(+) = L-glutamyl-tRNA(Glu) + NADPH + H(+) [RHEA:12344]
Step 2 of 2: glutamate-1-semialdehyde 2,1-aminomutase (EC 5.4.3.8). Genes: hemL (SAMN04515672_2898, A0A1G9BBV2)
  (S)-4-amino-5-oxopentanoate = 5-aminolevulinate [RHEA:14265]

Sub-pathway: coproporphyrinogen-III from 5-aminolevulinate
Step 1 of 4: porphobilinogen synthase (EC 4.2.1.24). Genes: SAMN04515672_2902 (A0A1G9BDC6)
  2 5-aminolevulinate = porphobilinogen + 2 H2O + H(+) [RHEA:24064]
